Chorismate biosynthesis in Trinickia fusca

Class: Metabolic intermediate biosynthesis. Proteins placed by automatic annotation (unreviewed entries).

Sub-pathway: chorismate from D-erythrose 4-phosphate and phosphoenolpyruvate
Step 1 of 7: 3-deoxy-7-phosphoheptulonate synthase (EC 2.5.1.54). Genes: D7S89_26195 (A0A494WY02), D7S89_15640 (A0A494X8L3), D7S89_08010 (A0A494XK78), D7S89_08235 (A0A494XSG6)
  D-erythrose 4-phosphate + phosphoenolpyruvate + H2O = 7-phospho-2-dehydro-3-deoxy-D-arabino-heptonate + phosphate [RHEA:14717]
Step 2 of 7: 3-dehydroquinate synthase (EC 4.2.3.4). Genes: aroB (D7S89_24220, A0A494WZT3)
  7-phospho-2-dehydro-3-deoxy-D-arabino-heptonate = 3-dehydroquinate + phosphate [RHEA:21968]
Step 3 of 7: 3-dehydroquinate dehydratase (EC 4.2.1.10). Genes: aroQ (D7S89_08940, A0A494XKB2)
  3-dehydroquinate = 3-dehydroshikimate + H2O [RHEA:21096]
Step 4 of 7: shikimate dehydrogenase (NADP(+)) (EC 1.1.1.25). Genes: aroE (D7S89_08910, A0A494XST1)
  shikimate + NADP(+) = 3-dehydroshikimate + NADPH + H(+) [RHEA:17737]
Step 5 of 7: shikimate kinase (EC 2.7.1.71). Genes: aroK (D7S89_24225, A0A494X7R5)
  shikimate + ATP = 3-phosphoshikimate + ADP + H(+) [RHEA:13121]
Step 6 of 7: 3-phosphoshikimate 1-carboxyvinyltransferase (EC 2.5.1.19). Genes: aroA (D7S89_00555, A0A494XT63)
  3-phosphoshikimate + phosphoenolpyruvate = 5-O-(1-carboxyvinyl)-3-phosphoshikimate + phosphate [RHEA:21256]
Step 7 of 7: chorismate synthase (EC 4.2.3.5). Genes: aroC (D7S89_05980, A0A494XPE8)
  5-O-(1-carboxyvinyl)-3-phosphoshikimate = chorismate + phosphate [RHEA:21020]
